One subsystem of 2592068.3 (emmamglass/ProbioticsAndWomensHealth), a genome-scale metabolic model of Tsukamurella conjunctivitidis: 14 reactions and 21 genes.
The model file names no subsystems; reactions are grouped by the subsystem or pathway that their identifiers have in BiGG, VMH, KEGG or MetaCyc, so a group may be only a fragment of its pathway.
The model names genes by KEGG entries, such as ifl:C1H71_08470. These are probably homologs, not this organism's own genes.

reaction | equation | compartment | EC | gene rule | PMID
S-adenosylmethioninamine:cadaverine 3-aminopropyltransferase | Cadaverine + S-Adenosylmethioninamine <=> Aminopropylcadaverine + H+ + 5-Methylthioadenosine | cytosol | 2.5.1.16 | ifl:C1H71_08470 or odi:ODI_R0484 | -
(5-Glutamyl)-peptide:amino-acid 5-glutamyltransferase | R-S-Glutathione + H2O <=> R-S-Cysteinylglycine + L-Glutamate | cytosol | 2.3.2.2 | apn:Asphe3_10950 or amd:AMED_0106 or tsm:ASU32_14035 | -
Gamma-Glutamylcysteine Synthetase | ATP + L-Glutamate + L-Cysteine => gamma-Glutamylcysteine + ADP + Phosphate + H+ | cytosol | 6.3.2.2 | fre:Franean1_2292 or amy:ADJ76_00610 or pfla:Pflav_054300 or tsm:ASU32_21255 or pseh:XF36_02930 or rha:RHA1_ro04240 | -
(5-L-Glutamyl)-L-amino-acid 5-glutamyltransferase (cyclizing) | gamma-Glutamylcysteine => 5-Oxoproline + L-Cysteine | cytosol | 2.3.2.4 | pmaa:CPA52_01840 | -
L-cysteinylglycine dipeptidase | Cys-Gly + H2O <=> Glycine + L-Cysteine | cytosol | 3.4.11.1, 3.4.11.2, 3.4.11.23 | soo:FBF35_06280 or tbh:Tbon_12075 or tsm:ASU32_14930 or tsm:ASU32_07955 | -
Cytosol Aminopeptidase | R-S-Cysteinylglycine + H2O <=> R-S-Alanine + Glycine | cytosol | 3.4.11.1, 3.4.11.2, 3.4.11.23 | soo:FBF35_06280 or tbh:Tbon_12075 or tsm:ASU32_14930 or tsm:ASU32_07955 | -
(5-L-Glutamyl)-L-amino-acid 5-glutamyltransferase (cyclizing) | (5-L-Glutamyl)-L-amino acid <=> L-Amino acid + 5-Oxoproline | cytosol | 2.3.2.4 | pmaa:CPA52_01840 | -
Glutathione:L-Amino-Acid 5-Glutamyltransferase | GSH + L-Amino acid <=> (5-L-Glutamyl)-L-amino acid + Cys-Gly | cytosol | 2.3.2.2 | apn:Asphe3_10950 or amd:AMED_0106 or tsm:ASU32_14035 | -
Glutathione Gamma-Glutamylaminopeptidase | H2O + GSH <=> L-Glutamate + Cys-Gly | cytosol | 2.3.2.2, 3.4.19.13 | apn:Asphe3_10950 or amd:AMED_0106 or tsm:ASU32_14035 | -
Isocitrate Dehydrogenase (Nadp+) | NADP + Isocitrate => NADPH + CO2 + 2-Oxoglutarate | cytosol | 1.1.1.42 | cfi:Celf_1122 or tsm:ASU32_12250 | -
Glutathione Reductase (Nadph) | Oxidized glutathione + NADPH + H+ <=> 2 GSH + NADP | cytosol | 1.6.4.2, 1.8.1.7 | blas:BSY18_1003 | -
GLUTATHIONE PEROXIDASE 6 | H2O2 + 2 GSH => 2 H2O + Oxidized glutathione | cytosol | 1.11.1.9 | tsm:ASU32_20650 | -
gamma-L-Glutamyl-L-cysteinyl-glycine:spermidine ligase (ADP-forming) | ATP + GSH + Spermidine => Glutathionylspermidine + ADP + Phosphate + H+ | cytosol | 6.3.1.8, 6.3.1.9 | ncu:F0U83_13140 | -
gamma-L-Glutamyl-L-cysteinyl-glycine:spermidine amidase | H2O + Glutathionylspermidine <=> GSH + Spermidine | cytosol | 3.5.1.-, 3.5.1.78 | ncu:F0U83_13140 | -

Subsystem: Glutathione metabolism